Pathway: Sulfoquinovose metabolism - Paracoccus sanguinis
KEGG pathway psan00566
Organism: Paracoccus sanguinis (Prokaryotes > Bacteria > Alphaproteobacteria > Paracoccus)
The steps and any description are KEGG's general ones. This genome's genes are matched to them by orthology.

Reactions
UDP-glucose => UDP-6-sulfoquinovose. UDP-glucose + Sulfite <=> UDP-6-sulfoquinovose + H2O (R05775, EC 3.13.1.1). Catalysed by UDP-sulfoquinovose synthase: HGN31_06135.
(2R)-3-Sulfolactate <=> 3-Sulfopyruvate. (2R)-3-Sulfolactate + NAD+ <=> 3-Sulfopyruvate + NADH + H+ (R07136, EC 1.1.1.37). Catalysed by malate dehydrogenase: mdh (HGN31_04110).

Other genes on the map
HGN31_06260: flavin reductase family protein [K28637; EC 1.5.1.42]
